Organism: Homo sapiens
Evidence: text mining, prediction, high-throughput screens or automatic expansion of pathway diagrams; not curated as such by hand

Text-mined or predicted regulation:
- HIF1A (Hypoxia-inducible factor 1-alpha) regulates transcription of [this gene product] [HTRIdb, PAZAR, DoRothEA confidence D; PMID 19828020]
- Transcription factors without a cited paper, each regulates transcription of [this gene product]: ATF1, E2F5, FOXM1, GFI1B, KLF3, MYOD1, NFE2L2, OTX2, RARA, RXRA, SRF, TEAD2, THAP11, TWIST1, ZBTB33, ZNF197 [ReMap, DoRothEA confidence D]; ATF4 [JASPAR, ReMap, DoRothEA confidence C]; CEBPA, E2F1, E2F4, EGR1, ESR1, ETS1, FOS, FOXA1, GATA2, GATA3, HNF4A, MITF, RUNX1, SOX2, TAL1, TFAP2C, ZNF263 [PAZAR, DoRothEA confidence D]; CEBPB, SIX5 [ENCODE-proximal]; CTCF [ENCODE-proximal, PAZAR, DoRothEA confidence D]; STAT1 [ARACNe-GTEx, PAZAR, DoRothEA confidence D]

Target: CLPB
Identifier: Q9H078
Protein name: Mitochondrial disaggregase